Pathway: Sulfoquinovose metabolism - Pantoea stewartii subsp. stewartii
KEGG pathway pstw00566
Organism: Pantoea stewartii subsp. stewartii (Prokaryotes > Bacteria > Enterobacteria > Pantoea)
Genes are placed on KEGG's reference pathway by orthology. The organism may not use every step.

[Sulfoquinovose degradation, sulfoglycolytic Embden-Meyerhof pathway, beta-sulfoquinovose => (S)-DHPS (module M01049, complete in this genome)]
1. 6-Sulfo-beta-D-quinovose <=> 6-Deoxy-6-sulfo-D-fructose (R10765, EC 5.3.1.31). Catalysed by sulfoquinovose isomerase: DSJ_21385.
2. 6-Deoxy-6-sulfo-D-fructose => 6-Deoxy-6-sulfo-D-fructose 1-phosphate. ATP + 6-Deoxy-6-sulfo-D-fructose <=> ADP + 6-Deoxy-6-sulfo-D-fructose 1-phosphate (R10970, EC 2.7.1.184). Catalysed by sulfofructose kinase: DSJ_21400.
3. 6-Deoxy-6-sulfo-D-fructose 1-phosphate => (2S)-3-Sulfolactaldehyde. 6-Deoxy-6-sulfo-D-fructose 1-phosphate <=> Glycerone phosphate + (2S)-3-Sulfolactaldehyde (R10760, EC 4.1.2.57). Catalysed by sulfofructosephosphate aldolase: DSJ_21390.
4. (2S)-3-Sulfolactaldehyde => (2S)-2,3-Dihydroxypropane-1-sulfonate. (2S)-2,3-Dihydroxypropane-1-sulfonate + NAD+ <=> (2S)-3-Sulfolactaldehyde + NADH + H+ (R10719, EC 1.1.1.373). Catalysed by 4-hydroxybutyrate dehydrogenase / sulfolactaldehyde 3-reductase: DSJ_21395.

[Further reactions]
* (2R)-3-Sulfolactate <=> 3-Sulfopyruvate. (2R)-3-Sulfolactate + NAD+ <=> 3-Sulfopyruvate + NADH + H+ (R07136, EC 1.1.1.37). Catalysed by malate dehydrogenase: DSJ_21680.

[Other genes on the map]
* DSJ_21375: alpha-glucosidase [K15922; EC 3.2.1.199]
* DSJ_21380: aldose epimerase [K28636; EC 5.1.3.43]

[Modules complete in this genome]
* Sulfoquinovose degradation, sulfoglycolytic Embden-Meyerhof pathway, beta-sulfoquinovose => (S)-DHPS (M01049)
